UDP-alpha-D-xylose biosynthesis in Sphingobacterium corticibacter

Class: Nucleotide-sugar biosynthesis. Proteins placed by automatic annotation (unreviewed entries).

Other members. Genes: DC487_06760 (A0A2T8HJL9)
